DUMP biosynthesis in Franconibacter pulveris

Class: Pyrimidine metabolism. Proteins placed by automatic annotation (unreviewed entries).

Sub-pathway: dUMP from dCTP (dUTP route)
Step 1 of 2: dCTP deaminase (EC 3.5.4.13). Genes: dcd (ACH50_12920, A0A0J8VMR8)
  dCTP + H2O + H(+) = dUTP + NH4(+) [RHEA:22680]
Step 2 of 2: dUTP diphosphatase (EC 3.6.1.23). Genes: dut (ACH50_20735, A0A0J8VH36)
  dUTP + H2O = dUMP + diphosphate + H(+) [RHEA:10248]
